Complex: Predicted complex NELL2-NICOL1-PAX3
Organism: Homo sapiens
Complex Portal accession: CPX-14991

Components:
PAX3 (Paired box protein Pax-3, UniProt P23760)
NICOL1 (NELL2-interacting cell ontogeny regulator 1, UniProt Q5BLP8)
NELL2 (Protein kinase C-binding protein NELL2, UniProt Q99435)

hu.MAP: huMAP3_13534.1
Evidence: machine learning method evidence used in automatic assertion (ECO:0008004)